Lipoate biosynthesis in Thermoactinomyces vulgaris 2H

Genome GCF_005886755.1 (Bacilli); 2 of 3 orthologous groups present.

- LipA, Lipoate synthase (COG0320; EC 2.8.1.8): FA954_RS12210 (WP_037994123.1, 300 aa)
- LplA, Lipoate-protein ligase A (COG0095; EC 6.3.1.20): FA954_RS00985 (WP_037996535.1, 269 aa), FA954_RS09145 (WP_138615030.1, 271 aa), FA954_RS11540 (WP_049719722.1, 329 aa)
Not found in this genome: LipB (COG0321)
